One subsystem of 16bestgem Scytosiphon promiscuus MALE, a genome-scale metabolic model of Scytosiphon promiscuus: 7 reactions and 14 genes.

- D-ribulose 5-phosphate -> H+ + formate + 1-deoxy-L-glycero-tetrulose 4-phosphate in the cytosol. 3,4-Dihydroxy-2-butanone 4-phosphate synthase, encoded by (S_promiscuus_M_contig13_2279_1) or (S_promiscuus_M_contig26_7498_1) or (S_promiscuus_M_contig2_5654_1) or (S_promiscuus_M_contig41_13047_1) or (S_promiscuus_M_contig8_17910_1).
- 5-amino-6-(D-ribitylamino)uracil + 1-deoxy-L-glycero-tetrulose 4-phosphate -> 2 H2O + H+ + 6,7-dimethyl-8-(1-D-ribityl)lumazine + phosphate in the cytosol. 6,7-Dimethyl-8-(1-D-ribityl)lumazine:6,7-dimethyl-8-(1-D-ribityl), encoded by S_promiscuus_M_contig1_694_1.
- H+ + 2 6,7-dimethyl-8-(1-D-ribityl)lumazine -> 5-amino-6-(D-ribitylamino)uracil + riboflavin in the cytosol. 6,7-Dimethyl-8-(1-D-ribityl)lumazine:6,7-dimethyl-8-(1-D-ribityl), encoded by (S_promiscuus_M_contig1_694_1) or (S_promiscuus_M_contig23_6798_1).
- FMN + ATP + H+ <-> FAD + diphosphate in the cytosol. FMN adenylyltransferase, encoded by (S_promiscuus_M_contig6_16049_1) or (S_promiscuus_M_contig22_6578_1) or (S_promiscuus_M_contig2_5186_1) or (S_promiscuus_M_contig9_18790_1 and S_promiscuus_M_contig6_16049_1) or (S_promiscuus_M_contig2_5186_1 and S_promiscuus_M_contig22_6578_1) or (S_promiscuus_M_contig35_10941_1) or (S_promiscuus_M_contig9_18790_1).
- 2,5-diamino-6-(5-phospho-D-ribosylamino)pyrimidin-4(3H)-one + NADH + H+ -> 2,5-diamino-6-(5-phospho-D-ribitylamino)pyrimidin-4(3H)-one + NAD+ in the cytosol. 2,5-diamino-6-ribosylamino-4(3H)-pyrimidinone 5'-phosphate reductase, encoded by S_promiscuus_M_contig41_13047_1.
- H+ + 2,5-diamino-6-(5-phospho-D-ribitylamino)pyrimidin-4(3H)-one + H2O -> 5-amino-6-(5-phospho-D-ribitylamino)uracil + ammonium in the cytosol. 2,5-diamino-6-(5-phosphoribitylamino)pyrimidin-4(3H)-one deaminase, encoded by (S_promiscuus_M_contig41_13047_1) or (S_promiscuus_M_contig26_7498_1) or (S_promiscuus_M_contig40_12872_1).
- 5-amino-6-(5-phospho-D-ribitylamino)uracil + H2O -> 5-amino-6-(D-ribitylamino)uracil + phosphate in the cytosol. pyrimidine phosphatase, encoded by S_promiscuus_M_contig1_561_1.

Genes: S_promiscuus_M_contig13_2279_1, S_promiscuus_M_contig26_7498_1, S_promiscuus_M_contig2_5654_1, S_promiscuus_M_contig41_13047_1, S_promiscuus_M_contig8_17910_1, S_promiscuus_M_contig6_16049_1, S_promiscuus_M_contig22_6578_1, S_promiscuus_M_contig2_5186_1, S_promiscuus_M_contig9_18790_1, S_promiscuus_M_contig35_10941_1, S_promiscuus_M_contig1_694_1, S_promiscuus_M_contig23_6798_1, S_promiscuus_M_contig1_561_1, S_promiscuus_M_contig40_12872_1

Subsystem: flavin biosynthesis II (archaea)